MapMan bin: Multi-process regulation > TOR (Target Of Rapamycin) signalling > TORC complex > regulatory component LST8
Species: Anthoceros agrestis
Database: MapMan bin assignment (PLAZA 5.0)
Identifier: 27.10.1.3
Parent bin: Multi-process regulation > TOR (Target Of Rapamycin) signalling > TORC complex

Genes assigned to this bin (2):
- AagrBONN_evm.TU.Sc2ySwM_228.1924
- AagrBONN_evm.TU.Sc2ySwM_228.1939
